Pyrroloquinoline quinone biosynthesis in Caballeronia ptereochthonis

Class: Cofactor biosynthesis. Proteins placed by automatic annotation (unreviewed entries).

Member: pyrroloquinoline-quinone synthase (EC 1.3.3.11). Genes: pqqC (AWB83_05145, A0A158D879)
  6-(2-amino-2-carboxyethyl)-7,8-dioxo-1,2,3,4,7,8-hexahydroquinoline-2,4-dicarboxylate + 3 O2 = pyrroloquinoline quinone + 2 H2O2 + 2 H2O + H(+) [RHEA:10692]
Member: PqqA peptide cyclase (EC 1.21.98.4). Genes: pqqE (AWB83_05143, A0A158D8W3)
  [PQQ precursor protein] + S-adenosyl-L-methionine = E-Y cross-linked-[PQQ precursor protein] + 5'-deoxyadenosine + L-methionine + H(+) [RHEA:56836]
Other members. Genes: AWB83_04847 (A0A158CZ91), pqqB (AWB83_05146, A0A158D7Q4), AWB83_05144 (A0A158D7U8)
